One subsystem of AGORA2 Escherichia coli FDAARGOS 170, a genome-scale metabolic model of Escherichia coli FDAARGOS 170, version 2.01: 15 reactions and 16 genes.

1. 3-deoxy-D-arabino-heptulosonate 7-phosphate synthetase, EC 4.1.2.15
   D-Erythrose 4-phosphate + H2O + Phosphoenolpyruvate -> 2-Dehydro-3-deoxy-D-arabino-heptonate 7-phosphate + phosphate  (cytosol)
   Genes: unknown gene and (Escherichia_coli_FDAARGOS_170__.RAST.CDS.3863 or Escherichia_coli_FDAARGOS_170__.RAST.CDS.1711 or Escherichia_coli_FDAARGOS_170__.RAST.CDS.3546 or Escherichia_coli_FDAARGOS_170__.RAST.CDS.2735) and unknown gene

2. 3-dehydroquinate synthase, EC 4.2.3.4
   2-Dehydro-3-deoxy-D-arabino-heptonate 7-phosphate -> 3-Dehydroquinate + phosphate  (cytosol)
   Genes: Escherichia_coli_FDAARGOS_170__.RAST.CDS.831

3. 3-dehydroquinate dehydratase, irreversible, EC 4.2.1.10
   3-Dehydroquinate -> 3-Dehydroshikimate + H2O  (cytosol)
   Genes: Escherichia_coli_FDAARGOS_170__.RAST.CDS.2748

4. shikimate dehydrogenase, EC 1.1.1.25
   3-Dehydroshikimate + H+ + NADPH <-> NADP+ + Shikimate  (cytosol)
   Genes: Escherichia_coli_FDAARGOS_170__.RAST.CDS.936 or Escherichia_coli_FDAARGOS_170__.RAST.CDS.2749

5. shikimate kinase, EC 2.7.1.71
   ATP + Shikimate -> ADP + H+ + Shikimate 5-phosphate  (cytosol)
   Genes: Escherichia_coli_FDAARGOS_170__.RAST.CDS.830 or Escherichia_coli_FDAARGOS_170__.RAST.CDS.4178

6. 3-phosphoshikimate 1-carboxyvinyltransferase, EC 2.5.1.19
   Phosphoenolpyruvate + Shikimate 5-phosphate <-> 5-O-(1-Carboxyvinyl)-3-phosphoshikimate + phosphate  (cytosol)
   Genes: Escherichia_coli_FDAARGOS_170__.RAST.CDS.3710

7. chorismate synthase, EC 4.2.3.5
   5-O-(1-Carboxyvinyl)-3-phosphoshikimate -> chorismate + phosphate  (cytosol)
   Genes: Escherichia_coli_FDAARGOS_170__.RAST.CDS.1945

8. chorismate mutase, EC 5.4.99.5
   chorismate -> Prephenate  (cytosol)

9. L-arogenate:2-oxoglutarate aminotransferase, EC 2.6.1.57
   L-Arogenate + Oxaloacetate <-> L-aspartate + Prephenate  (cytosol)
   Genes: Escherichia_coli_FDAARGOS_170__.RAST.CDS.5138

10. prephenate dehydratase, EC 4.2.1.51
   H+ + Prephenate -> CO2 + H2O + keto-phenylpyruvate  (cytosol)
   Genes: Escherichia_coli_FDAARGOS_170__.RAST.CDS.1713

11. Phenylalanine Transaminase, EC 2.6.1.1, 2.6.1.42, 2.6.1.5, 2.6.1.57, 2.6.1.58, 2.6.1.9
   2-Oxoglutarate + L-phenylalanine <-> L-glutamate + keto-phenylpyruvate  (cytosol)
   Genes: Escherichia_coli_FDAARGOS_170__.RAST.CDS.5138 or (unknown gene and Escherichia_coli_FDAARGOS_170__.RAST.CDS.2256)

12. Phenylpyruvate:Oxygen Oxidoreductase (Hydroxylating, Decarboxylating), EC 1.13.11.27
   O2 + keto-phenylpyruvate -> 2-Hydroxyphenylacetate + CO2  (cytosol)
   Genes: Escherichia_coli_FDAARGOS_170__.RAST.CDS.4890

13. Phenylacetate Coenzyme A Ligase, EC 6.2.1.30
   ATP + CoA + phenylacetate -> AMP + phenylacetyl-CoA(4-) + Diphosphate  (cytosol)

14. predicted multicomponent oxygenase/reductase subunit for phenylacetic acid degradation, EC 1.14.13.149
   H2O + O2 + phenylacetyl-CoA(4-) -> cis-dihydrodiol derivative of phenylacetyl-CoA  (cytosol)

15. Beta-ketoadipyl-CoA thiolase, EC 2.3.1.16
   CoA + cis-dihydrodiol derivative of phenylacetyl-CoA + H2O -> Acetyl-CoA + 3-hydroxyadipyl-CoA  (cytosol)

Subsystem: Phenylalanine metabolism